Translation factors in Methanonatronarchaeum sp. AMET-Sl

Genome GCF_029854155.1 (Euryarchaeota); 13 of 21 orthologous groups present.

- SUI1, Translation initiation factor 1 (eIF-1/SUI1) (COG0023): QEN48_RS01950 (WP_280108734.1, 104 aa)
- Efp, Translation elongation factor P (EF-P)/translation initiation factor 5A (eIF-5A) (COG0231): QEN48_RS07645 (WP_280108309.1, 130 aa)
- InfA, Translation initiation factor IF-1 (COG0361): QEN48_RS00355 (WP_280108433.1, 105 aa)
- FusA, Translation elongation factor EF-G, a GTPase (COG0480): QEN48_RS07120 (WP_280108209.1, 725 aa)
- InfB, Translation initiation factor IF-2, a GTPase (COG0532): QEN48_RS07300 (WP_280108241.1, 588 aa)
- SUI2, Translation initiation factor 2, alpha subunit (eIF-2alpha) (COG1093): QEN48_RS06295 (WP_280108052.1, 268 aa)
- GCD2, Translation initiation factor 2B subunit, eIF-2B alpha/beta/delta family (COG1184): QEN48_RS07895 (WP_280108355.1, 334 aa)
- eRF1, Peptide chain release factor 1 (eRF1) (COG1503): QEN48_RS04210 (WP_280109098.1, 406 aa)
- GCD7, Translation initiation factor 2, beta subunit (eIF-2beta)/eIF-5 N-terminal domain (COG1601): QEN48_RS05195 (WP_280107841.1, 140 aa)
- TIF6, Translation initiation factor 6 (eIF-6) (COG1976): QEN48_RS04535 (WP_280107713.1, 222 aa)
- EFB1, Translation elongation factor EF-1beta (COG2092): QEN48_RS04650 (WP_280107736.1, 88 aa)
- TEF1, Translation elongation factor EF-1alpha (GTPase) (COG5256): QEN48_RS07115 (WP_280108208.1, 423 aa)
- GCD11, Translation initiation factor 2, gamma subunit (eIF-2gamma, GTPase) (COG5257): QEN48_RS05690 (WP_280107938.1, 407 aa)
Not found in this genome: TufA (COG0050), Pth (COG0193), PrfA (COG0216), Tsf (COG0264), InfC (COG0290), PrfB (COG1186), SelB (COG3276), PrfC (COG4108)
